# Lipid metabolism > lipid degradation > phospholipase activities > phospholipase A1 activities > phospholipase A1 (PA-PLA1)

Organism: Digitaria exilis
Source: MapMan bin assignment (PLAZA 5.0)

Genes assigned to this bin (2):
- Dexi6A01G0001140
- Dexi6B01G0000930

Identifier: 5.7.2.1.2
Parent bin: Lipid metabolism > lipid degradation > phospholipase activities > phospholipase A1 activities
